A KEGG organism pathway
Organism: Clavispora lusitaniae CBS 6936 (Eukaryotes > Fungi > Ascomycetes > Pichiomycetes)
Derived from the reference map by orthology, which does not show that the pathway is active here.

Reactions
* trans-2,3-Dehydroacyl-CoA => Acyl-CoA. Acyl-CoA + NADP+ <=> trans-2,3-Dehydroacyl-CoA + NADPH + H+ (R07162, EC 1.3.1.38). Catalysed by mitochondrial enoyl-[acyl-carrier protein] reductase / trans-2-enoyl-CoA reductase: A9F13_10g01672.
* trans-Hex-2-enoyl-CoA => Hexanoyl-CoA. trans-Hex-2-enoyl-CoA + NADPH + H+ <=> Hexanoyl-CoA + NADP+ (R06985, EC 1.3.1.38). Catalysed by mitochondrial enoyl-[acyl-carrier protein] reductase / trans-2-enoyl-CoA reductase: A9F13_10g01672.
* trans-Oct-2-enoyl-CoA => Octanoyl-CoA. Octanoyl-CoA + NADP+ <=> trans-Oct-2-enoyl-CoA + NADPH + H+ (R03776, EC 1.3.1.38). Catalysed by mitochondrial enoyl-[acyl-carrier protein] reductase / trans-2-enoyl-CoA reductase: A9F13_10g01672.
* trans-Dec-2-enoyl-CoA => Decanoyl-CoA. Decanoyl-CoA + NADP+ <=> trans-Dec-2-enoyl-CoA + NADPH + H+ (R04753, EC 1.3.1.38). Catalysed by mitochondrial enoyl-[acyl-carrier protein] reductase / trans-2-enoyl-CoA reductase: A9F13_10g01672.
* 2-trans-Dodecenoyl-CoA => Lauroyl-CoA. Lauroyl-CoA + NADP+ <=> 2-trans-Dodecenoyl-CoA + NADPH + H+ (R03856, EC 1.3.1.38). Catalysed by mitochondrial enoyl-[acyl-carrier protein] reductase / trans-2-enoyl-CoA reductase: A9F13_10g01672.
* trans-Tetradec-2-enoyl-CoA => Tetradecanoyl-CoA. Tetradecanoyl-CoA + NADP+ <=> trans-Tetradec-2-enoyl-CoA + NADPH + H+ (R03989, EC 1.3.1.38). Catalysed by mitochondrial enoyl-[acyl-carrier protein] reductase / trans-2-enoyl-CoA reductase: A9F13_10g01672.
* trans-Hexadec-2-enoyl-CoA => Palmitoyl-CoA. Palmitoyl-CoA + NADP+ <=> trans-Hexadec-2-enoyl-CoA + NADPH + H+ (R01278, EC 1.3.1.38). Catalysed by mitochondrial enoyl-[acyl-carrier protein] reductase / trans-2-enoyl-CoA reductase: A9F13_10g01672.
* Palmitoyl-CoA => Hexadecanoic acid. Palmitoyl-CoA + H2O <=> CoA + Hexadecanoic acid (R01274, EC 3.1.2.22). Catalysed by palmitoyl-protein thioesterase: A9F13_07g02695.
* Malonyl-CoA + Very-long-chain acyl-CoA => Very-long-chain 3-oxoacyl-CoA. Very-long-chain acyl-CoA + Malonyl-CoA <=> Very-long-chain 3-oxoacyl-CoA + CO2 + CoA (R10825, EC 2.3.1.199). Catalysed by fatty acid elongase 2: A9F13_11g00913; fatty acid elongase 3: A9F13_13g00165.
* Very-long-chain 3-oxoacyl-CoA => Very-long-chain (3R)-3-hydroxyacyl-CoA. Very-long-chain (3R)-3-hydroxyacyl-CoA + NADP+ <=> Very-long-chain 3-oxoacyl-CoA + NADPH + H+ (R10826, EC 1.1.1.330). Catalysed by 17beta-estradiol 17-dehydrogenase / very-long-chain 3-oxoacyl-CoA reductase: A9F13_14g01166.
* Very-long-chain (3R)-3-hydroxyacyl-CoA => Very-long-chain trans-2,3-dehydroacyl-CoA. Very-long-chain (3R)-3-hydroxyacyl-CoA <=> Very-long-chain trans-2,3-dehydroacyl-CoA + H2O (R10827, EC 4.2.1.134). Catalysed by very-long-chain (3R)-3-hydroxyacyl-CoA dehydratase: A9F13_08g02574.
* Very-long-chain trans-2,3-dehydroacyl-CoA => Long-chain acyl-CoA. Very-long-chain acyl-CoA + NADP+ <=> Very-long-chain trans-2,3-dehydroacyl-CoA + NADPH + H+ (R10828, EC 1.3.1.93). Catalysed by very-long-chain enoyl-CoA reductase: A9F13_19g00858.

This pathway is Fatty acid elongation - Clavispora lusitaniae CBS 6936.
KEGG pathway clus00062
Class: Metabolism > Lipid metabolism

Modules complete in this genome
* Fatty acid elongation in endoplasmic reticulum (M00415)
